Organism: Rattus norvegicus

Inferred computationally, by protein orthology, from the curated human pathway; names of forms and residue numbers follow that pathway's proteins.

Steps in order:

1. TFAP2C translocates to the nucleus
TFAP2C [cytosol] -> TFAP2C [nucleoplasm]
Inhibitors (-): TFAP2C:WWOX [cytosol]
Where:
  TFAP2C:WWOX = complex of WWOX, TFAP2C
PMID: 15548692
Next: step 2

2. AP-2 (TFAP2) transcription factors form homo- and heterodimers
2 TFAP2 -> TFAP2 homo- and heterodimers
Compartment: nucleoplasm
Where:
  TFAP2 = any of TFAP2A, TFAP2B, TFAP2C, TFAP2E
  TFAP2 homo- and heterodimers = complex of 2 TFAP2
PMID: 2010091, 1998122
Next: step 3, step 4
Leads on, in another pathway, to: KCTD1 binds TFAP2 homo- and heterodimers; TFAP2C homodimer binds MYC and KDM5B; DEK binds TFAP2A homodimers; NPM1 binds TFAP2A homodimer; SUMOylation of TFAP2C with SUMO1

3. TFAP2 homo- and heterodimers bind CITED and EP300/CREBBP
EP300 + TFAP2 homo- and heterodimers + CREBBP + CITED2,CITED4,(CITED1) -> TFAP2 homo- and heterodimers:CITED2,CITED4,(CITED1):EP300:CREBBP
Compartment: nucleoplasm
Where:
  CITED2,CITED4,(CITED1) = any of CITED2, CITED4, CITED1
  TFAP2 homo- and heterodimers:CITED2,CITED4,(CITED1):EP300:CREBBP = complex of EP300, TFAP2 homo- and heterodimers, CREBBP, CITED2,CITED4,(CITED1)
PMID: 12586840, 11744733, 11694877

4. TFAP2B homodimer binds YEATS4
B2RYE9 + TFAP2B homodimer -> TFAP2B homodimer:YEATS4
Compartment: nucleoplasm
Where:
  TFAP2B homodimer = complex of 2 TFAP2B
  TFAP2B homodimer:YEATS4 = complex of B2RYE9, TFAP2B homodimer
PMID: 16698963

Members (11): B2RYE9, Cited1, Cited2, Cited4, Crebbp, Ep300, Tfap2a, Tfap2b, Tfap2c, Tfap2e, Wwox

Pathway: Activation of the TFAP2 (AP-2) family of transcription factors
Reactome R-RNO-8866907; GO: positive regulation of transcription by RNA polymerase II (GO:0045944)

Parent pathway: Transcriptional regulation by the AP-2 (TFAP2) family of transcription factors

PMID: 12586840, 20525283, 2010091, 11744733, 11694877, 1998122, 16698963, 10497269